Thymidylate biosynthesis in Neorhizobium galegae bv. orientalis HAMBI 540

Genome GCF_000731315.1 (Alphaproteobacteria); 4 of 7 orthologous groups present.

- Dcd, dCTP deaminase (COG0717; EC 3.5.4.13): RG540_RS00615 (WP_038583552.1, 364 aa)
- Dut, dUTP pyrophosphatase (dUTPase) (COG0756; EC 3.6.1.23): RG540_RS22365 (WP_038594486.1, 156 aa)
- ThyA, Thymidylate synthase (COG0207; EC 2.1.1.45): RG540_RS10530 (WP_038587479.1, 264 aa)
- Tmk, Thymidylate kinase (COG0125; EC 2.7.4.9): RG540_RS09050 (WP_046601800.1, 226 aa)
Not found in this genome: NrdD (COG1328), Dut2 (COG4508), ThyX (COG1351)
